Heparin biosynthesis in Gopherus agassizii

Class: Glycan metabolism. Proteins placed by automatic annotation (unreviewed entries).

Member: heparosan-N-sulfate-glucuronate 5-epimerase (EC 5.1.3.17). Genes: ENSGAGG00000004073.1 (A0A452GSV8)
  [heparosan-N-sulfate](n) = [heparan-N-sulfate](n) [RHEA:20197]
Member: [heparan sulfate]-glucosamine N-sulfotransferase (EC 2.8.2.8). Genes: ENSGAGG00000003180.1 (A0A452GPQ9)
  alpha-D-glucosaminyl-[heparan sulfate](n) + 3'-phosphoadenylyl sulfate = N-sulfo-alpha-D-glucosaminyl-[heparan sulfate](n) + adenosine 3',5'-bisphosphate + 2 H(+) [RHEA:21980]
Other members. Genes: ENSGAGG00000012629.1 (A0A452HPI5), ENSGAGG00000018341.1 (A0A452IBF5), ENSGAGG00000020870.1 (A0A452ILB0)
